S-adenosyl-L-methionine biosynthesis in Kalmanozyma brasiliensis GHG001

Class: Amino-acid biosynthesis. Proteins placed by automatic annotation (unreviewed entries).

Sub-pathway: S-adenosyl-L-methionine from L-methionine
Step 1 of 1: methionine adenosyltransferase (EC 2.5.1.6). Genes: PSEUBRA_SCAF12g01714 (V5GT98)
  L-methionine + ATP + H2O = S-adenosyl-L-methionine + phosphate + diphosphate [RHEA:21080]
